Homologous recombination - Thalassobaculum sp. OXR-137
KEGG pathway thar03440
Organism: Thalassobaculum sp. OXR-137 (Prokaryotes > Bacteria > Alphaproteobacteria > Thalassobaculum)
Projected from a reference pathway through KEGG orthologs, so not all of it need apply to this organism.
Class: Genetic Information Processing > Replication and repair

Genes
- pnp (T8K17_05540): polyribonucleotide nucleotidyltransferase [K00962; EC 2.7.7.8]
- T8K17_20815: replicative DNA helicase [K02314; EC 5.6.2.3]
- dnaG (T8K17_06135): DNA primase [K02316; EC 2.7.7.101]
- polA (T8K17_04050): DNA polymerase I [K02335; EC 2.7.7.7]
- dnaE (T8K17_16510): DNA polymerase III subunit alpha [K02337; EC 2.7.7.7]
- dnaN (T8K17_04215): DNA polymerase III subunit beta [K02338; EC 2.7.7.7]
- T8K17_20520: DNA polymerase III subunit chi [K02339; EC 2.7.7.7]
- holA (T8K17_04865): DNA polymerase III subunit delta [K02340; EC 2.7.7.7]
- T8K17_18125: DNA polymerase III subunit delta' [K02341; EC 2.7.7.7]
- dnaQ (T8K17_04940): DNA polymerase III subunit epsilon [K02342; EC 2.7.7.7]
- T8K17_25655: 3'-5' exonuclease [K02342; EC 2.7.7.7]
- T8K17_03830: DNA polymerase III subunit gamma/tau [K02343; EC 2.7.7.7]
- ssb (T8K17_17350): single-strand DNA-binding protein [K03111]
- ruvA (T8K17_12330): Holliday junction branch migration protein RuvA [K03550]
- ruvB (T8K17_12335): Holliday junction branch migration DNA helicase RuvB [K03551; EC 5.6.2.4]
- recA (T8K17_23275): recombination protein RecA [K03553]
- recO (T8K17_17545): DNA repair protein RecO (recombination protein O) [K03584]
- recF (T8K17_04210): DNA replication and repair protein RecF [K03629]
- recN (T8K17_08370): DNA repair protein RecN (Recombination protein N) [K03631]
- recQ (T8K17_04015): DNA helicase RecQ [K03654; EC 5.6.2.4]
- recG (T8K17_19060): ATP-dependent DNA helicase RecG [K03655; EC 5.6.2.4]
- T8K17_08350: UvrD-helicase domain-containing protein [K03657; EC 5.6.2.4]
- T8K17_04670: primosomal protein N' [K04066; EC 5.6.2.4]
- recR (T8K17_03820): recombination protein RecR [K06187]
- recJ (T8K17_16320): single-stranded-DNA-specific exonuclease [K07462; EC 3.1.-.-]
- addA (T8K17_09245): double-strand break repair helicase AddA [K16898; EC 5.6.2.4, 3.1.-.-]
- addB (T8K17_09250): double-strand break repair protein AddB [K16899; EC 5.6.2.4, 3.1.-.-]
